MapMan bin: RNA processing > organelle machinery > pre-RNA splicing > mitochondrial RNA splicing > splicing factor (MID1)
Species: Lotus japonicus
Database: MapMan bin assignment (MapMan store resource 543)
Identifier: 16.6.1.2.16
Parent bin: RNA processing > organelle machinery > pre-RNA splicing > mitochondrial RNA splicing

Genes assigned to this bin (1):
- lotjagi3g1v0448700
